D-glucarate degradation in Kitasatospora cineracea

Class: Carbohydrate acid metabolism. Proteins placed by automatic annotation (unreviewed entries).

Sub-pathway: 2,5-dioxopentanoate from D-glucarate
Step 2 of 2: 5-dehydro-4-deoxyglucarate dehydratase (EC 4.2.1.41). Genes: EDD38_7069 (A0A3N4R8S7)
  5-dehydro-4-deoxy-D-glucarate + H(+) = 2,5-dioxopentanoate + CO2 + H2O [RHEA:24608]
